# Terpenoid backbone biosynthesis - Georgenia phoenicis
KEGG pathway gpe00900
Organism: Georgenia phoenicis (Prokaryotes > Bacteria > Actinomycetota > Georgenia)
Genes are placed on KEGG's reference pathway by orthology. The organism may not use every step.
Only part of this genome's gene assignments is listed here.
Class: Metabolism > Metabolism of terpenoids and polyketides

## Reactions
- 2-C-Methyl-D-erythritol 2,4-cyclodiphosphate => 1-Hydroxy-2-methyl-2-butenyl 4-diphosphate. 2-C-Methyl-D-erythritol 2,4-cyclodiphosphate + 2 Reduced ferredoxin <=> 1-Hydroxy-2-methyl-2-butenyl 4-diphosphate + H2O + 2 Oxidized ferredoxin (R08689, EC 1.17.7.1). Catalysed by (E)-4-hydroxy-3-methylbut-2-enyl-diphosphate synthase: ispG (AA0005_13300).
- 2-C-Methyl-D-erythritol 2,4-cyclodiphosphate => 1-Hydroxy-2-methyl-2-butenyl 4-diphosphate. 1-Hydroxy-2-methyl-2-butenyl 4-diphosphate + H2O + Oxidized flavodoxin <=> 2-C-Methyl-D-erythritol 2,4-cyclodiphosphate + Reduced flavodoxin (R10859, EC 1.17.7.3). Catalysed by (E)-4-hydroxy-3-methylbut-2-enyl-diphosphate synthase: ispG.
